One subsystem of EMBL GEMs Knoellia aerolata DSM 18566, a genome-scale metabolic model of Knoellia aerolata DSM 18566: 88 reactions and 52 genes.
The model file names no subsystems; reactions are grouped by the subsystem or pathway that their identifiers have in BiGG, VMH, KEGG or MetaCyc, so a group may be only a fragment of its pathway.

- Adenosine + H+ + H2O -> Inosine + Ammonium in the cytosol. Adenosine deaminase (EC 3.5.4.4), encoded by WP_035933143.1 or WP_052112541.1 or WP_084107996.1.
- Inosine + Phosphate <-> Hypoxanthine + Alpha-D-Ribose 1-phosphate in the cytosol. Purine-nucleoside phosphorylase (Inosine) (EC 2.4.2.15), encoded by WP_084108656.1.
- H2O + Hypoxanthine + NAD+ -> H+ + NADH + Xanthine in the cytosol. Hypoxanthine dehydrogenase (EC 1.17.1.4), encoded by WP_035931649.1 or (WP_035932472.1 and WP_084108079.1).
- Phosphate + Xanthosine <-> Alpha-D-Ribose 1-phosphate + Xanthine in the cytosol. Purine-nucleoside phosphorylase (Xanthosine) (EC 2.4.2.1), encoded by WP_084108656.1.
- Adenosine + Phosphate <-> Adenine + Alpha-D-Ribose 1-phosphate in the cytosol. Purine-nucleoside phosphorylase (Adenosine) (EC 2.4.2.1), encoded by WP_084108656.1.
- Adenine + 5-Phospho-alpha-D-ribose 1-diphosphate -> AMP + Diphosphate in the cytosol. Adenine phosphoribosyltransferase (EC 2.4.2.8), encoded by WP_035936854.1.
- Deoxyadenosine + Phosphate <-> 2-Deoxy-D-ribose 1-phosphate + Adenine in the cytosol. Purine-nucleoside phosphorylase (Deoxyadenosine) (EC 2.4.2.1), encoded by WP_084108656.1.
- Deoxyguanosine + Phosphate <-> 2-Deoxy-D-ribose 1-phosphate + Guanine in the cytosol. Purine-nucleoside phosphorylase (Deoxyguanosine) (EC 2.4.2.4), encoded by WP_084108656.1.
- Deoxyinosine + Phosphate <-> 2-Deoxy-D-ribose 1-phosphate + Hypoxanthine in the cytosol. Purine-nucleoside phosphorylase (Deoxyinosine) (EC 2.4.2.4), encoded by WP_084108656.1.
- Phosphate + Thymidine <-> 2-Deoxy-D-ribose 1-phosphate + Thymine in the cytosol. Thymidine phosphorylase (EC 2.4.2.4), encoded by WP_035933147.1.
- Hypoxanthine + 5-Phospho-alpha-D-ribose 1-diphosphate -> IMP + Diphosphate in the cytosol. Hypoxanthine phosphoribosyltransferase (Hypoxanthine) (EC 2.4.2.8), encoded by WP_035939538.1.
- Guanine + H+ + H2O -> Ammonium + Xanthine in the cytosol. Guanine deaminase (EC 3.5.4.3), encoded by WP_035933068.1.
- H2O + NAD+ + Xanthine -> H+ + NADH + Urate in the cytosol. Xanthine dehydrogenase (EC 1.17.1.4), encoded by WP_035931649.1 or WP_035938577.1 or (WP_035932472.1 and WP_084108079.1).
- Guanine + 5-Phospho-alpha-D-ribose 1-diphosphate -> GMP + Diphosphate in the cytosol. Guanine phosphoribosyltransferase (EC 2.4.2.8), encoded by WP_035936854.1.
- ATP + GMP <-> ADP + GDP in the cytosol. Guanylate kinase (GMP:ATP) (EC 2.7.4.8), encoded by WP_035932819.1.
- Guanosine + Phosphate <-> Guanine + Alpha-D-Ribose 1-phosphate in the cytosol. Purine-nucleoside phosphorylase (Guanosine) (EC 2.4.2.15), encoded by WP_084108656.1.
- AMP + ATP <-> 2 ADP in the cytosol. Adenylate kinase (EC 2.7.4.3), encoded by WP_035931793.1.
- AMP + GTP <-> ADP + GDP in the cytosol. Adentylate kinase (GTP) (EC 2.7.4.4), encoded by WP_035931793.1.
- Adenosine + ATP -> ADP + AMP + H+ in the cytosol. Adenosine kinase (EC 2.7.1.74), encoded by WP_035931793.1 or WP_035937303.1.
- 2 ATP + H+ -> P1,P4-Bis(5'-adenosyl) tetraphosphate + Diphosphate in the cytosol. Ap4A synthetase (EC 2.7.7), encoded by WP_035936315.1.
- P1,P4-Bis(5'-adenosyl) tetraphosphate + H2O -> 2 ADP + 2 H+ in the cytosol. Ap4A hydrolase (EC 3.6.1.41), no gene assigned.
- ATP + H+ + H2O -> ITP + Ammonium in the cytosol. ATP amine hydrolysis (spontaneous) (EC 3.5.4.18), spontaneous (no gene).
- AMP + ITP <-> ADP + IDP in the cytosol. Adentylate kinase (ITP), encoded by WP_035931793.1.
- H2O + ITP -> H+ + IDP + Phosphate in the cytosol. Nucleoside-triphosphatase (ITP) (EC 3.6.1.5), encoded by WP_035936592.1.
- H2O + ITP -> H+ + IMP + Diphosphate in the cytosol. Nucleoside triphosphate pyrophosphorylase (itp) (EC 3.6.1.8), encoded by WP_035934834.1 or WP_035940074.1.
- Cytosine + H+ + H2O -> Ammonium + Uracil in the cytosol. Cytosine deaminase (EC 3.5.4.1), encoded by WP_084108870.1.
- 5-Phospho-alpha-D-ribose 1-diphosphate + Uracil -> Diphosphate + UMP in the cytosol. Uracil phosphoribosyltransferase (EC 2.4.2.9), encoded by WP_035938257.1 or WP_084108101.1.
- ATP + UMP <-> ADP + UDP in the cytosol. UMP kinase (EC 2.7.4.4), encoded by WP_035936891.1 or WP_035938627.1 or WP_035939523.1 or WP_084108980.1.
- Cytidine + H+ + H2O -> Ammonium + Uridine in the cytosol. Cytidine deaminase (EC 3.5.4.5), encoded by WP_035932932.1.
- ATP + Uridine -> ADP + H+ + UMP in the cytosol. Uridine kinase  ATPUridine (EC 2.7.1.48), encoded by WP_035937191.1.
- GTP + Uridine -> GDP + H+ + UMP in the cytosol. Uridine kinase (GTP:Uridine) (EC 2.7.1.48), encoded by WP_035937191.1.
- ATP + Cytidine -> ADP + CMP + H+ in the cytosol. ATP:cytidine 5'-phosphotransferase (EC 2.7.1.48), encoded by WP_035937191.1.
- Cytidine + GTP -> CMP + GDP + H+ in the cytosol. Cytidine kinase (GTP) (EC 2.7.1.48), encoded by WP_035937191.1.
- ATP + CMP <-> ADP + CDP in the cytosol. Cytidylate kinase (CMP) (EC 2.7.4.25), encoded by WP_035936891.1 or WP_035939523.1.
- ATP + CDP <-> ADP + CTP in the cytosol. Nucleoside-diphosphate kinase (ATP:CDP) (EC 2.7.4.6), encoded by WP_035936455.1.
- CTP + H2O -> CDP + H+ + Phosphate in the cytosol. Nucleoside-triphosphatase (CTP) (EC 3.6.1.5), encoded by WP_035936592.1.
- CDP + Reduced thioredoxin -> DCDP + H2O + Oxidized thioredoxin in the cytosol. Ribonucleoside-diphosphate reductase (CDP) (EC 1.17.4.1), encoded by WP_035933338.1 or WP_035935341.1 or WP_035938097.1 or (WP_035936228.1 and WP_035936229.1).
- ATP + DCMP <-> ADP + DCDP in the cytosol. Cytidylate kinase (dCMP) (EC 2.7.4.25), encoded by WP_035936891.1.
- ATP + DCDP <-> ADP + DCTP in the cytosol. Nucleoside-diphosphate kinase (ATP:dCDP) (EC 2.7.4.6), encoded by WP_035936455.1.
- DCTP + H+ + H2O -> DUTP + Ammonium in the cytosol. DCTP deaminase (EC 3.5.4.13), encoded by WP_035939267.1.
- DUTP + H2O -> DUMP + H+ + Diphosphate in the cytosol. DUTP diphosphatase (EC 3.6.1.23), encoded by WP_035937892.1 or WP_035940074.1 or WP_052112615.1.
- DUMP + 5,10-Methylenetetrahydrofolate -> 7,8-Dihydrofolate + DTMP in the cytosol. Thymidylate synthase (EC 2.1.1.45), encoded by WP_035933752.1 or WP_035939454.1.
- ATP + DTMP <-> ADP + DTDP in the cytosol. DTMP kinase (EC 2.7.4.9), encoded by WP_035939848.1.
- ATP + DTDP <-> ADP + DTTP in the cytosol. Nucleoside-diphosphate kinase (ATP:dTDP) (EC 2.7.4.6), encoded by WP_035936455.1.
- DTTP + H2O -> DTMP + H+ + Diphosphate in the cytosol. Nucleoside triphosphate pyrophosphorylase (dttp) (EC 3.6.1.19), encoded by WP_035937892.1 or WP_035940074.1.
- ATP + DUMP <-> ADP + DUDP in the cytosol. Uridylate kinase (dUMP) (EC 2.7.4.9), encoded by WP_084108980.1.
- ATP + DUDP <-> ADP + DUTP in the cytosol. Nucleoside-diphosphate kinase (ATP:dUDP) (EC 2.7.4.6), encoded by WP_035936455.1.
- DCTP + H2O -> DCMP + H+ + Diphosphate in the cytosol. Nucleoside triphosphate pyrophosphorylase (dctp) (EC 3.6.1.65), encoded by WP_035931888.1 or WP_035937892.1 or WP_035940074.1.
- CTP + H2O -> CMP + H+ + Diphosphate in the cytosol. Nucleoside triphosphate pyrophosphorylase (ctp) (EC 3.6.1.8), encoded by WP_035931888.1 or WP_035940074.1.
- CTP + Reduced thioredoxin -> DCTP + H2O + Oxidized thioredoxin in the cytosol. Ribonucleoside triphosphate reductase  CTP (EC 1.17.4.2), encoded by WP_035934540.1.
- Deoxyadenosine + H+ + H2O -> Deoxyinosine + Ammonium in the cytosol. Deoxyadenosine deaminase (EC 3.5.4.4), encoded by WP_052112541.1 or WP_084107996.1.
- 2 GTP -> 2 Diphosphate + Cyclic diguanosine monophosphate in the cytosol. Diguanylate cyclase, encoded by WP_035933298.1 or WP_035937865.1 or WP_035939608.1 or WP_084109015.1.
- GTP + 2 H2O -> GMP + 2 H+ + 2 Phosphate in the cytosol. GTP diphosphohydrolase (EC 3.6.1.5), encoded by WP_035936857.1.
- GTP + H+ + H2O -> Ammonium + XTP in the cytosol. GTP amine hydrolysis (spontaneous), spontaneous (no gene).
- H2O + XTP -> H+ + Diphosphate + Xanthosine 5'-phosphate in the cytosol. Nucleoside triphosphate pyrophosphorylase (xtp) (EC 3.6.1.66), encoded by WP_035934834.1.
- H2O + 5-Phosphoguanylyl(3->5)guanosine -> 2 GMP + H+ in the cytosol. Linear diguanylate phosphodiesterase, no gene assigned.
- ATP + GDP <-> ADP + GTP in the cytosol. Nucleoside-diphosphate kinase (ATP:GDP) (EC 2.7.4.6), encoded by WP_035936455.1.
- ATP + UDP <-> ADP + UTP in the cytosol. Nucleoside-diphosphate kinase (ATP:UDP) (EC 2.7.4.6), encoded by WP_035936455.1.
- H2O + UTP -> H+ + Diphosphate + UMP in the cytosol. Nucleoside triphosphate pyrophosphorylase (utp) (EC 3.6.1.8), encoded by WP_035940074.1.
- Reduced thioredoxin + UTP -> DUTP + H2O + Oxidized thioredoxin in the cytosol. Ribonucleoside triphosphate reductase  UTP (EC 1.17.4.2), encoded by WP_035934540.1.
- ATP + H+ + Nicotinate D-ribonucleotide <-> Deamino-NAD+ + Diphosphate in the cytosol. Nicotinate-nucleotide adenylyltransferase (EC 2.7.7.18), encoded by WP_035940113.1.
- H2O + Xanthosine 5'-phosphate -> Phosphate + Xanthosine in the periplasm. 5'-nucleotidase (XMP) (EC 3.1.3.5), encoded by WP_084108500.1.
- H2O + IMP -> Inosine + Phosphate in the periplasm. 5'-nucleotidase (IMP) (EC 3.1.3.5), encoded by WP_084108500.1.
- H2O + UMP -> Phosphate + Uridine in the periplasm. 5'-nucleotidase (UMP) (EC 3.1.3.5), encoded by WP_084108500.1.
- DCMP + H2O -> Deoxycytidine + Phosphate in the periplasm. 5'-nucleotidase (dCMP) (EC 3.1.3.89), encoded by WP_084108500.1.
- CMP + H2O -> Cytidine + Phosphate in the periplasm. 5'-nucleotidase (CMP) (EC 3.1.3.91), encoded by WP_084108500.1.
- DTMP + H2O -> Phosphate + Thymidine in the periplasm. 5'-nucleotidase (dTMP) (EC 3.1.3.89), encoded by WP_084108500.1.
- DAMP + H2O -> Deoxyadenosine + Phosphate in the periplasm. 5'-nucleotidase (dAMP) (EC 3.1.3.89), encoded by WP_084108500.1.
- AMP + H2O -> Adenosine + Phosphate in the periplasm. 5'-nucleotidase (AMP) (EC 3.1.3.5), encoded by WP_084108500.1.
- DGMP + H2O -> Deoxyguanosine + Phosphate in the periplasm. 5'-nucleotidase (dGMP) (EC 3.1.3.89), encoded by WP_084108500.1.
- GMP + H2O -> Guanosine + Phosphate in the periplasm. 5'-nucleotidase (GMP) (EC 3.1.3.5), encoded by WP_084108500.1.
- GTP + H2O -> GDP + H+ + Phosphate in the cytosol. Nucleoside-triphosphatase (GTP) (EC 3.6.5.6), encoded by WP_035936592.1.
- GTP + H2O -> GMP + H+ + Diphosphate in the cytosol. Nucleoside triphosphate pyrophosphorylase (gtp) (EC 3.6.1.8), encoded by WP_035940074.1 or WP_052113205.1.
- ATP + H2O -> AMP + H+ + Diphosphate in the cytosol. Nucleoside triphosphate pyrophosphorylase (atp) (EC 3.6.1.8), encoded by WP_035940074.1.
- GTP + H2O -> Guanosine + Inorganic triphosphate in the cytosol. Nucleoside triphosphate tripolyhydrolase, encoded by WP_035940683.1.
- ADP + Reduced thioredoxin -> DADP + H2O + Oxidized thioredoxin in the cytosol. Ribonucleoside-diphosphate reductase (ADP) (EC 1.17.4.1), encoded by WP_035933338.1 or WP_035935341.1 or WP_035938097.1 or (WP_035936228.1 and WP_035936229.1).
- ATP + DAMP <-> ADP + DADP in the cytosol. Deoxyadenylate kinase (EC 2.7.4.3), encoded by WP_035931793.1.
- ATP + DADP <-> ADP + DATP in the cytosol. Nucleoside-diphosphate kinase (ATP:dADP) (EC 2.7.4.6), encoded by WP_035936455.1.
- DATP + H2O -> DAMP + H+ + Diphosphate in the cytosol. Nucleoside triphosphate pyrophosphorylase (datp) (EC 3.6.1.19), encoded by WP_035940074.1.
- GDP + Reduced thioredoxin -> DGDP + H2O + Oxidized thioredoxin in the cytosol. Ribonucleoside-diphosphate reductase (GDP) (EC 1.17.4.1), encoded by WP_035933338.1 or WP_035935341.1 or WP_035938097.1 or (WP_035936228.1 and WP_035936229.1).
- ATP + DGMP <-> ADP + DGDP in the cytosol. Deoxyguanylate kinase (dGMP:ATP) (EC 2.7.4.8), encoded by WP_035932819.1.
- ATP + DGDP <-> ADP + DGTP in the cytosol. Nucleoside-diphosphate kinase (ATP:dGDP) (EC 2.7.4.6), encoded by WP_035936455.1.
- DGTP + H2O -> DGMP + H+ + Diphosphate in the cytosol. Nucleoside triphosphate pyrophosphorylase (dgtp) (EC 3.6.1.19), encoded by WP_035940074.1 or WP_052113205.1.
- DGTP + H2O -> Deoxyguanosine + Inorganic triphosphate in the cytosol. Nucleoside triphosphate tripolyhydrolase (EC 3.1.5.1), encoded by WP_035940683.1.
- Reduced thioredoxin + UDP -> DUDP + H2O + Oxidized thioredoxin in the cytosol. Ribonucleoside-diphosphate reductase (UDP) (EC 1.17.4.1), encoded by WP_035933338.1 or WP_035935341.1 or WP_035938097.1 or (WP_035936228.1 and WP_035936229.1).
- ATP + Reduced thioredoxin -> DATP + H2O + Oxidized thioredoxin in the cytosol. Ribonucleoside triphosphate reductase  ATP (EC 1.17.4.2), encoded by WP_035934540.1.
- GTP + Reduced thioredoxin -> DGTP + H2O + Oxidized thioredoxin in the cytosol. Ribonucleoside triphosphate reductase  GTP (EC 1.17.4.2), encoded by WP_035934540.1.
- ATP + Thymidine -> ADP + DTMP + H+ in the cytosol. Thymidine kinase (ATP:thymidine) (EC 2.7.1.21), encoded by WP_035933546.1.

Genes: WP_035933143.1, WP_052112541.1, WP_084107996.1, WP_035931793.1, WP_035937303.1, WP_035936854.1, WP_035936315.1, WP_084108870.1, WP_035932932.1, WP_035937191.1, WP_035936891.1, WP_035939523.1, WP_035939267.1, WP_035932819.1, WP_035933298.1, WP_035937865.1, WP_035939608.1, WP_084109015.1, WP_035939848.1, WP_035937892.1, WP_035940074.1, WP_052112615.1, WP_035936857.1, WP_035933068.1, WP_035931649.1, WP_035932472.1, WP_084108079.1, WP_035939538.1, WP_035936455.1, WP_035940113.1, WP_084108500.1, WP_035936592.1, WP_052113205.1, WP_035934834.1, WP_035931888.1, WP_035940683.1, WP_084108656.1, WP_035933338.1, WP_035935341.1, WP_035938097.1, WP_035936228.1, WP_035936229.1, WP_035934540.1, WP_035933546.1, WP_035933147.1, WP_035933752.1, WP_035939454.1, WP_035938627.1, WP_084108980.1, WP_035938257.1, WP_084108101.1, WP_035938577.1

Subsystem: Nucleotide Salvage Pathway